MapMan bin: Cell wall organisation > sporopollenin > biosynthesis > tetraketide alpha-pyrone reductase (TKPR)
Species: Vaccinium macrocarpon
Database: MapMan bin assignment (PLAZA 5.0)
Identifier: 21.8.1.6
Parent bin: Cell wall organisation > sporopollenin > biosynthesis

Genes assigned to this bin (3):
- vmacro20788
- vmacro01379
- vmacro17303
